Siroheme biosynthesis in Vibrio rumoiensis 1S-45

Class: Porphyrin-containing compound metabolism. Proteins placed by automatic annotation (unreviewed entries).

Sub-pathway: sirohydrochlorin from precorrin-2
Step 1 of 1: precorrin-2 dehydrogenase (EC 1.3.1.76). Genes: A1QC_12810 (A0A1E5DZ58)
  precorrin-2 + NAD(+) = sirohydrochlorin + NADH + 2 H(+) [RHEA:15613]

Not placed at a step:
Other members. Genes: A1QC_13110 (A0A1E5DZ07), A1QC_12425 (A0A1E5DZG4), A1QC_01320 (A0A1E5E2U2)
